L-asparagine biosynthesis I

Organism: Oryza punctata
Source: OpunctataCyc enzyme list, placed on PMN pathways by enzyme name (computationally predicted pathway/genome database)

Identifier: ASPARAGINE-BIOSYNTHESIS
Pathway class: L-asparagine Biosynthesis
Part of: superpathway of L-asparagine biosynthesis
Linked pathways: L-aspartate -> L-aspartate biosynthesis
Evidence in the reference record: experimental

Summary (from the reference record of this pathway):
In addition to be a building block for protein synthesis, asparagine, along with glutamate, glutamine, and aspartate are used to transport nitrogen through out the plant, and they represent 70% total free amino acids in Arabidopsis. Nitrogen is first assimilated from the soil into glutamine and glutamate via glutamine synthetase and glutamate synthase, and later into aspartate and asparagine via aspartate aminotransferase and asparagine synthetase. There are six genes in Arabidopsis that encode aspartate aminotransferase, two for the cytosolic isoform (ASP2 and ASP4), two (ASP5 and AtAAT) for the chloroplast, one (ASP1) for mitochondrial, and one (ASP3) for peroxisomal. ASP2 encodes the major cytosolic isoform. It is responsible for synthesizing the bulk of aspartate in the light, which supplies the precursor for asparagine synthesis in the dark[PMID 12068109]. The chloroplast, mitochondrial and peroxisomal isoforms, along with malate dehydrogenase, are predicted to be involved in shuttling reducing powers (NADH) between subcellular compartments via the malate-aspartate shuttle[PMID 16623902]. There are three genes in Arabidopsis encoding asparagine synthetase. ASN1 and ASN2 are the predominantly expressed genes, and they are mainly detected in the shoots. ASN1 is indicated to be involved in asparagine synthesis in the dark, for nitrogen storage and transport. ASN2 is predicted to be involved in asparagine synthesis in the light, for protein biosynthesis, or for ammonia detoxification under ammonia rich conditions[PMID 9881155].

Steps:
1. ATP + L-aspartate + L-glutamine + H2O => AMP + diphosphate + L-asparagine + L-glutamate + H+ (EC 6.3.5.4; ASNSYNB-RXN)
   enzyme: L-aspartate:L-glutamine amido-ligase (AMP-forming), encoded by OPUNC03G13040, OPUNC12G15120, OPUNC06G09720

Genes (3): OPUNC03G13040, OPUNC12G15120, OPUNC06G09720
